# Phototransduction - fly - Homalodisca vitripennis (glassy-winged sharpshooter)
KEGG pathway hvi04745
Organism: Homalodisca vitripennis (glassy-winged sharpshooter) (Eukaryotes > Animals > Insects > other Insecta)
Derived from the reference map by orthology, which does not show that the pathway is active here.
Class: Organismal Systems > Sensory system

[Interactions and regulation (reference wiring, genes placed by orthology)]
124360463 [CALM] group (124360463 [CALM], 124363844 [CALM], 124366479 [CALM], 124366480 [CALM], 124373215 [CALM]) binds ninaC/124354869 [MYO3].
ninaC/124354869 [MYO3] binds 124353921 [ACTB_G1] group (124353921 [ACTB_G1], 124353922 [ACTB_G1], 124360001 [ACTB_G1], 124362173 [ACTB_G1]).
Arr2 binds ninaC/124354869 [MYO3].
Galphaq/Gbeta76C/Ggamma30A activates Plc21C.
Plc21C activates Diacylglycerol and D-myo-Inositol 1,4,5-trisphosphate.
Diacylglycerol activates 124367744 [PRKCA].
124367744 [PRKCA] activates trp/Trpgamma/124356548 [TRPC4] by phosphorylation.
D-myo-Inositol 1,4,5-trisphosphate activates Itpr.
CaMKII/124359102 [CAMK2] inhibits Arr2 by phosphorylation.
Arachidonate activates trp/Trpgamma/124356548 [TRPC4].
Calcium cation activates 124367744 [PRKCA].
Calcium cation binds 124360463 [CALM] group.
Arr2 changes state to Arr2.
Calcium cation acts indirectly on trp/Trpgamma/124356548 [TRPC4].

[Genes]
Galphaq (124368955): G protein alpha q subunit isoform X1 [K04634]
Gbeta76C (124360675): guanine nucleotide-binding protein subunit beta-2 [K07972]
Ggamma30A (124354518): guanine nucleotide-binding protein subunit gamma-e [K04547]
Plc21C (124356652): 1-phosphatidylinositol 4,5-bisphosphate phosphodiesterase classes I and II isoform X1 [K05858; EC 3.1.4.11]
124356548: short transient receptor potential channel 4-like [K04967]
trp (124357647): transient receptor potential protein [K04967]
Trpgamma (124362829): transient receptor potential-gamma protein [K04967]
124367744: LOW QUALITY PROTEIN: calcium-dependent protein kinase C-like [K02677; EC 2.7.11.13]
124360463: calmodulin [K02183]
124363844: calmodulin-4-like [K02183]
124366479: calmodulin-beta-like isoform X1 [K02183]
124366480: calmodulin-A-like [K02183]
124373215: calmodulin-like protein 4 [K02183]
124354869: myosin-IIIb-like isoform X1 [K08834; EC 2.7.11.1]
ninaC (124364139): neither inactivation nor afterpotential protein C isoform X1 [K08834; EC 2.7.11.1]
124353921: actin, cytoplasmic A3a [K05692]
124353922: actin-5C [K05692]
124360001: actin, clone 403-like [K05692]
124362173: actin, muscle [K05692]
Arr2 (124357065): arrestin homolog [K13805]
Itpr (124368672): inositol 1,4,5-trisphosphate receptor isoform X1 [K04958]
Gprk1 (124367311): G protein-coupled receptor kinase 1 [K00910; EC 2.7.11.15]
CaMKII (124359040): calcium/calmodulin-dependent protein kinase type II delta chain isoform X1 [K04515; EC 2.7.11.17]
124359102: calcium/calmodulin-dependent protein kinase type II subunit delta-like isoform X1 [K04515; EC 2.7.11.17]
124367892: diacylglycerol lipase-beta-like isoform X1 [K13806; EC 3.1.1.116]
inaE (124369277): diacylglycerol lipase-alpha isoform X1 [K13806; EC 3.1.1.116]
124362825: serine/threonine-protein phosphatase rdgC-like [K13807; EC 3.1.3.16]
124362826: serine/threonine-protein phosphatase rdgC-like [K13807; EC 3.1.3.16]
